One subsystem of AGORA2 Bifidobacterium longum ERR2230120, a genome-scale metabolic model of Bifidobacterium longum ERR2230120, version 2.01: 156 reactions and 61 genes.

- (S)-propane-1,2-diol [extracellular space] ⇌ (S)-propane-1,2-diol [cytosol]. S-Propane-1,2-diol facilitated transport, no gene assigned.
- 4-Aminobenzoate [extracellular space] + H+ [extracellular space] → 4-Aminobenzoate [cytosol] + H+ [cytosol]. 4-aminobenzoic acid transport via proton symport, no gene assigned.
- 4-Aminobutanoate [extracellular space] + H+ [extracellular space] ⇌ 4-Aminobutanoate [cytosol] + H+ [cytosol]. Transport of 4-Aminobutyrate  via Proton Symport, Reversible, no gene assigned.
- Acetaldehyde [extracellular space] ⇌ Acetaldehyde [cytosol]. Acetaldehyde Reversible Transport, no gene assigned.
- N-acetyl-D-glucosamine [extracellular space] + Phosphoenolpyruvate [cytosol] → N-acetyl-D-glucosamine 6-phosphate(2-) [cytosol] + Pyruvate [cytosol]. N-Acetyl-D-glucosamine transport via PEP:Pyr PTS (EC 2.7.1.69), encoded by ERR2230120.contigs.RAST.CDS.1955 and unknown gene and ERR2230120.contigs.RAST.CDS.1956 and unknown gene.
- Acetate [extracellular space] ⇌ Acetate [cytosol]. acetate transporter, no gene assigned.
- Adenine [extracellular space] + H+ [extracellular space] → Adenine [cytosol] + H+ [cytosol]. adenine transport in via proton symport, no gene assigned.
- L-alanyl-L-aspartate [extracellular space] + ATP [cytosol] + H2O [cytosol] → ADP [cytosol] + L-alanyl-L-aspartate [cytosol] + H+ [cytosol] + phosphate [cytosol]. L-alanyl-L-aspartate transport via ABC system, encoded by ERR2230120.contigs.RAST.CDS.1389 or ERR2230120.contigs.RAST.CDS.886 or (ERR2230120.contigs.RAST.CDS.1372 or ERR2230120.contigs.RAST.CDS.1063 or ERR2230120.contigs.RAST.CDS.846).
- L-alanyl-L-glutamine [extracellular space] + ATP [cytosol] + H2O [cytosol] → ADP [cytosol] + L-alanyl-L-glutamine [cytosol] + H+ [cytosol] + phosphate [cytosol]. L-alanyl-L-glutamine transport via ABC system, encoded by ERR2230120.contigs.RAST.CDS.1389 or ERR2230120.contigs.RAST.CDS.886 or (ERR2230120.contigs.RAST.CDS.846 or ERR2230120.contigs.RAST.CDS.1063 or ERR2230120.contigs.RAST.CDS.1372).
- L-alanyl-L-glutamate [extracellular space] + ATP [cytosol] + H2O [cytosol] → ADP [cytosol] + L-alanyl-L-glutamate [cytosol] + H+ [cytosol] + phosphate [cytosol]. L-alanyl-L-glutamate transport via ABC system, encoded by ERR2230120.contigs.RAST.CDS.1389 or ERR2230120.contigs.RAST.CDS.886 or (ERR2230120.contigs.RAST.CDS.1372 or ERR2230120.contigs.RAST.CDS.846 or ERR2230120.contigs.RAST.CDS.1063).
- L-alanylglycine [extracellular space] + ATP [cytosol] + H2O [cytosol] → ADP [cytosol] + L-alanylglycine [cytosol] + H+ [cytosol] + phosphate [cytosol]. L-alanylglycine transport via ABC system, encoded by ERR2230120.contigs.RAST.CDS.1389 or ERR2230120.contigs.RAST.CDS.886 or (ERR2230120.contigs.RAST.CDS.846 or ERR2230120.contigs.RAST.CDS.1063 or ERR2230120.contigs.RAST.CDS.1372).
- L-alanyl-L-histidine [extracellular space] + ATP [cytosol] + H2O [cytosol] → ADP [cytosol] + L-alanyl-L-histidine [cytosol] + H+ [cytosol] + phosphate [cytosol]. L-alanyl-L-histidine transport via ABC system, encoded by ERR2230120.contigs.RAST.CDS.1389 or ERR2230120.contigs.RAST.CDS.886 or (ERR2230120.contigs.RAST.CDS.1372 or ERR2230120.contigs.RAST.CDS.1063 or ERR2230120.contigs.RAST.CDS.846).
- L-alanyl-L-leucine [extracellular space] + ATP [cytosol] + H2O [cytosol] → ADP [cytosol] + L-alanyl-L-leucine [cytosol] + H+ [cytosol] + phosphate [cytosol]. L-alanyl-L-leucine transport via ABC system, encoded by ERR2230120.contigs.RAST.CDS.1389 or ERR2230120.contigs.RAST.CDS.886 or (ERR2230120.contigs.RAST.CDS.1372 or ERR2230120.contigs.RAST.CDS.846 or ERR2230120.contigs.RAST.CDS.1063).
- L-alanyl-L-threonine [extracellular space] + ATP [cytosol] + H2O [cytosol] → ADP [cytosol] + L-alanyl-L-threonine [cytosol] + H+ [cytosol] + phosphate [cytosol]. L-alanyl-L-threonine transport via ABC system, encoded by ERR2230120.contigs.RAST.CDS.1389 or ERR2230120.contigs.RAST.CDS.886 or (ERR2230120.contigs.RAST.CDS.1372 or ERR2230120.contigs.RAST.CDS.1063 or ERR2230120.contigs.RAST.CDS.846).
- L-alanine [extracellular space] + H+ [extracellular space] ⇌ L-alanine [cytosol] + H+ [cytosol]. L-Alanine Reversible Transport via Proton Symport, no gene assigned.
- Arbutin [extracellular space] + Phosphoenolpyruvate [cytosol] → Arbutin 6-phosphate [cytosol] + Pyruvate [cytosol]. arbutin transport via PEP:Pyr PTS, encoded by ERR2230120.contigs.RAST.CDS.1591 and ERR2230120.contigs.RAST.CDS.1591 and ERR2230120.contigs.RAST.CDS.1956 and ERR2230120.contigs.RAST.CDS.1591 and ERR2230120.contigs.RAST.CDS.1955.
- L-arabinose [extracellular space] + ATP [cytosol] + H2O [cytosol] → ADP [cytosol] + L-arabinose [cytosol] + H+ [cytosol] + phosphate [cytosol]. L-arabinose transport via ABC system (EC 3.6.3.17), encoded by ((ERR2230120.contigs.RAST.CDS.369 or ERR2230120.contigs.RAST.CDS.779) and ERR2230120.contigs.RAST.CDS.370 and ERR2230120.contigs.RAST.CDS.371) or ERR2230120.contigs.RAST.CDS.1529 or ERR2230120.contigs.RAST.CDS.1528 or (ERR2230120.contigs.RAST.CDS.1527 or ERR2230120.contigs.RAST.CDS.1514).
- L-arabinose [extracellular space] + H+ [extracellular space] ⇌ L-arabinose [cytosol] + H+ [cytosol]. L-arabinose transport via proton symport, encoded by ERR2230120.contigs.RAST.CDS.291 or ERR2230120.contigs.RAST.CDS.293.
- L-aspartate [extracellular space] + H+ [extracellular space] ⇌ L-aspartate [cytosol] + H+ [cytosol]. L-aspartate reversible transport via proton symport, no gene assigned.
- Cholate [extracellular space] + H+ [extracellular space] ⇌ Cholate [cytosol] + H+ [cytosol]. Bile acid transport, cholate, no gene assigned.
- chenodeoxycholate [extracellular space] + H+ [extracellular space] ⇌ chenodeoxycholate [cytosol] + H+ [cytosol]. Bile acid transport, chenodeoxycholate, no gene assigned.
- Biotin [extracellular space] ⇌ Biotin [cytosol]. Biotin uptake via permease (reversible), no gene assigned.
- ATP [cytosol] + Biotin [extracellular space] + H2O [cytosol] → ADP [cytosol] + Biotin [cytosol] + H+ [cytosol] + phosphate [cytosol]. Biotin transport via ABC system, encoded by ERR2230120.contigs.RAST.CDS.134.
- n-butylamine [extracellular space] + H+ [extracellular space] ⇌ n-butylamine [cytosol] + H+ [cytosol]. n-butylamine transport in via proton symport, no gene assigned.
- calcium(2+) [extracellular space] + H+ [cytosol] → calcium(2+) [cytosol] + H+ [extracellular space]. Calcium transport via proton antiport, irreversible, no gene assigned.
- Cob(I)alamin [cytosol] → Cob(I)alamin [extracellular space]. Cobalamin secretion, no gene assigned.
- ATP [cytosol] + Cadmium [cytosol] + H2O [cytosol] → ADP [cytosol] + Cadmium [extracellular space] + H+ [cytosol] + phosphate [cytosol]. cadmium transport out via ABC system (EC 3.6.3.3, 3.6.3.46), encoded by ERR2230120.contigs.RAST.CDS.1467 or ERR2230120.contigs.RAST.CDS.1809 or ERR2230120.contigs.RAST.CDS.1953.
- Cadmium [cytosol] + H+ [extracellular space] + potassium [extracellular space] ⇌ Cadmium [extracellular space] + H+ [cytosol] + potassium [cytosol]. cadmium transport out via antiport, reversible, encoded by ERR2230120.contigs.RAST.CDS.934.
- potassium [extracellular space] ⇌ potassium [cytosol]. potassium transport via uniport reversible (facilitated diffusion), no gene assigned.
- H+ [extracellular space] + potassium [cytosol] → H+ [cytosol] + potassium [extracellular space]. potassium proton antiporter irreversible, encoded by ERR2230120.contigs.RAST.CDS.1817 or ERR2230120.contigs.RAST.CDS.1818.
- H+ [extracellular space] + potassium [extracellular space] + Zinc [cytosol] ⇌ H+ [cytosol] + potassium [cytosol] + Zinc [extracellular space]. Zinc transport out via antiport, encoded by ERR2230120.contigs.RAST.CDS.934.
- ATP [cytosol] + H2O [cytosol] + Zinc [extracellular space] → ADP [cytosol] + H+ [cytosol] + phosphate [cytosol] + Zinc [cytosol]. zinc transport via ABC system (EC 3.6.3.5), encoded by (ERR2230120.contigs.RAST.CDS.1357 or ERR2230120.contigs.RAST.CDS.1768) and ERR2230120.contigs.RAST.CDS.1770 and ERR2230120.contigs.RAST.CDS.1769.
- ATP [cytosol] + L-cysteinylglycine [extracellular space] + H2O [cytosol] → ADP [cytosol] + L-cysteinylglycine [cytosol] + H+ [cytosol] + phosphate [cytosol]. L-cysteinylglycine transport via ABC system, encoded by ERR2230120.contigs.RAST.CDS.1389 or ERR2230120.contigs.RAST.CDS.886 or (ERR2230120.contigs.RAST.CDS.1063 or ERR2230120.contigs.RAST.CDS.846 or ERR2230120.contigs.RAST.CDS.1372).
- CO2 [extracellular space] ⇌ CO2 [cytosol]. CO2 Transporter via Diffusion, no gene assigned.
- Co2+ [cytosol] ⇌ Co2+ [extracellular space]. cobalt transport in/out via permease (no H+), encoded by ERR2230120.contigs.RAST.CDS.231.
- L-cysteine [extracellular space] + H+ [extracellular space] ⇌ L-cysteine [cytosol] + H+ [cytosol]. L-cysteine reversible transport via proton symport, no gene assigned.
- meso-2,6-Diaminoheptanedioate [extracellular space] + ATP [cytosol] + H2O [cytosol] → meso-2,6-Diaminoheptanedioate [cytosol] + ADP [cytosol] + H+ [cytosol] + phosphate [cytosol]. M-diaminopimelic acid ABC transport, no gene assigned.
- deoxycholic acid [cytosol] + H+ [cytosol] ⇌ deoxycholic acid [extracellular space] + H+ [extracellular space]. Deoxycholate exporter, no gene assigned.
- ATP [cytosol] + Dextrin [extracellular space] + H2O [cytosol] → ADP [cytosol] + Dextrin [cytosol] + H+ [cytosol] + phosphate [cytosol]. Dextrin uptake via ABC transporter, no gene assigned.
- Dimethylamine [extracellular space] + H+ [extracellular space] ⇌ Dimethylamine [cytosol] + H+ [cytosol]. Dimethylamine transport via proton symport, reversible, no gene assigned.
- ATP [cytosol] + 2-deoxy-D-ribose [extracellular space] + H2O [cytosol] → ADP [cytosol] + 2-deoxy-D-ribose [cytosol] + H+ [cytosol] + phosphate [cytosol]. Deoxyribose transport via ABC system, encoded by unknown genes and ERR2230120.contigs.RAST.CDS.541 and unknown gene.
- Ethanol [extracellular space] + H+ [extracellular space] ⇌ Ethanol [cytosol] + H+ [cytosol]. ethanol reversible transport via proton symport, no gene assigned.
- ATP [cytosol] + Fe2+ [extracellular space] + H2O [cytosol] → ADP [cytosol] + Fe2+ [cytosol] + H+ [cytosol] + phosphate [cytosol]. iron (II) transport via ABC system, no gene assigned.
- ATP [cytosol] + Fe3+ [extracellular space] + H2O [cytosol] → ADP [cytosol] + Fe3+ [cytosol] + H+ [cytosol] + phosphate [cytosol]. iron (III) transport via ABC system (EC 3.6.3.30), no gene assigned.
- Folate [cytosol] → Folate [extracellular space]. Folate secretion, no gene assigned.
- Formate [extracellular space] ⇌ Formate [cytosol]. formate transport via diffusion, no gene assigned.
- D-Fructose [extracellular space] + Phosphoenolpyruvate [cytosol] → D-Fructose 1-phosphate [cytosol] + Pyruvate [cytosol]. D-fructose transport via PEP:Pyr PTS, encoded by ERR2230120.contigs.RAST.CDS.1956 and unknown genes and ERR2230120.contigs.RAST.CDS.1955 and unknown gene.
- D-Fructose [extracellular space] ⇌ D-Fructose [cytosol]. Transport of D-Fructose via Uniport, no gene assigned.
- Fumarate [extracellular space] + H+ [extracellular space] → Fumarate [cytosol] + H+ [cytosol]. fumarate irreversible transport via symport, no gene assigned.
- D-Galactosamine [extracellular space] + H+ [extracellular space] ⇌ D-Galactosamine [cytosol] + H+ [cytosol]. galactosamine transport (proton symport), no gene assigned.
- galactitol [extracellular space] + Phosphoenolpyruvate [cytosol] → Galactitol 1-phosphate [cytosol] + Pyruvate [cytosol]. Galactitol transport via PEP:Pyr PTS, encoded by ERR2230120.contigs.RAST.CDS.1956 and unknown genes and ERR2230120.contigs.RAST.CDS.1955.
- ATP [cytosol] + D-Galactose [extracellular space] + H2O [cytosol] → ADP [cytosol] + D-Galactose [cytosol] + H+ [cytosol] + phosphate [cytosol]. D-galactose transport via ABC system (EC 3.6.3.17), no gene assigned.
- D-Galactose [extracellular space] + 2 H+ [extracellular space] ⇌ D-Galactose [cytosol] + 2 H+ [cytosol]. D-Galactose Transport via Proton Symport, encoded by ERR2230120.contigs.RAST.CDS.293 or ERR2230120.contigs.RAST.CDS.291.
- D-Glucosamine [extracellular space] + Phosphoenolpyruvate [cytosol] → D-Glucosamine 6-phosphate [cytosol] + Pyruvate [cytosol]. D-glucosamine transport via PEP:Pyr PTS, encoded by ERR2230120.contigs.RAST.CDS.1956 and ERR2230120.contigs.RAST.CDS.1955.
- D-glucuronate [extracellular space] + H+ [extracellular space] ⇌ D-glucuronate [cytosol] + H+ [cytosol]. glucuronate transport in via proton symport, no gene assigned.
- ATP [cytosol] + D-glucose [extracellular space] + H2O [cytosol] → ADP [cytosol] + D-glucose [cytosol] + H+ [cytosol] + phosphate [cytosol]. D-glucose transport via ABC system (EC 3.6.3.17), encoded by ERR2230120.contigs.RAST.CDS.370 and (ERR2230120.contigs.RAST.CDS.779 or ERR2230120.contigs.RAST.CDS.369) and ERR2230120.contigs.RAST.CDS.371.
- D-glucose [extracellular space] + Phosphoenolpyruvate [cytosol] → D-Glucose 6-phosphate [cytosol] + Pyruvate [cytosol]. D-glucose transport via PEP:Pyr PTS, encoded by unknown gene and ERR2230120.contigs.RAST.CDS.1955 and ERR2230120.contigs.RAST.CDS.1956 and unknown genes.
- L-glutamate [extracellular space] + H+ [extracellular space] ⇌ L-glutamate [cytosol] + H+ [cytosol]. L-glutamate transport via proton symport, reversible, no gene assigned.
- ATP [cytosol] + Glycyl-L-asparagine [extracellular space] + H2O [cytosol] → ADP [cytosol] + Glycyl-L-asparagine [cytosol] + H+ [cytosol] + phosphate [cytosol]. Glycyl-L-asparagine transport via ABC system, encoded by ERR2230120.contigs.RAST.CDS.1389 or ERR2230120.contigs.RAST.CDS.886 or (ERR2230120.contigs.RAST.CDS.1372 or ERR2230120.contigs.RAST.CDS.846 or ERR2230120.contigs.RAST.CDS.1063).
- ATP [cytosol] + Glycyl-L-aspartate [extracellular space] + H2O [cytosol] → ADP [cytosol] + Glycyl-L-aspartate [cytosol] + H+ [cytosol] + phosphate [cytosol]. Glycyl-L-aspartate transport via ABC system, encoded by ERR2230120.contigs.RAST.CDS.1389 or ERR2230120.contigs.RAST.CDS.886 or (ERR2230120.contigs.RAST.CDS.1063 or ERR2230120.contigs.RAST.CDS.846 or ERR2230120.contigs.RAST.CDS.1372).
- ATP [cytosol] + Gly-Cys [extracellular space] + H2O [cytosol] → ADP [cytosol] + Gly-Cys [cytosol] + H+ [cytosol] + phosphate [cytosol]. Gly-Cys ABC transporter, encoded by ERR2230120.contigs.RAST.CDS.1389 or ERR2230120.contigs.RAST.CDS.886 or (ERR2230120.contigs.RAST.CDS.1063 or ERR2230120.contigs.RAST.CDS.846 or ERR2230120.contigs.RAST.CDS.1372).
- Glycerol [cytosol] ⇌ Glycerol [extracellular space]. Glycerol Transport via Channel, encoded by ERR2230120.contigs.RAST.CDS.1954.
- ATP [cytosol] + Glycyl-L-glutamine [extracellular space] + H2O [cytosol] → ADP [cytosol] + Glycyl-L-glutamine [cytosol] + H+ [cytosol] + phosphate [cytosol]. Glycyl-L-glutamine transport via ABC system, encoded by ERR2230120.contigs.RAST.CDS.1389 or ERR2230120.contigs.RAST.CDS.886 or (ERR2230120.contigs.RAST.CDS.1372 or ERR2230120.contigs.RAST.CDS.846 or ERR2230120.contigs.RAST.CDS.1063).
- ATP [cytosol] + Glycyl-L-glutamate [extracellular space] + H2O [cytosol] → ADP [cytosol] + Glycyl-L-glutamate [cytosol] + H+ [cytosol] + phosphate [cytosol]. Glycyl-L-glutamate transport via ABC system, encoded by ERR2230120.contigs.RAST.CDS.1389 or ERR2230120.contigs.RAST.CDS.886 or (ERR2230120.contigs.RAST.CDS.1372 or ERR2230120.contigs.RAST.CDS.846 or ERR2230120.contigs.RAST.CDS.1063).
- Glycylleucine [extracellular space] + H+ [extracellular space] → Glycylleucine [cytosol] + H+ [cytosol]. Transport of Glycylleucine by the Apical Pept1 Amino Acid Transporters, encoded by ERR2230120.contigs.RAST.CDS.1389 or ERR2230120.contigs.RAST.CDS.886 or (ERR2230120.contigs.RAST.CDS.1372 or ERR2230120.contigs.RAST.CDS.1063 or ERR2230120.contigs.RAST.CDS.846).
- ATP [cytosol] + Glycyl-L-methionine [extracellular space] + H2O [cytosol] → ADP [cytosol] + Glycyl-L-methionine [cytosol] + H+ [cytosol] + phosphate [cytosol]. Glycyl-L-methionine transport via ABC system, encoded by ERR2230120.contigs.RAST.CDS.1389 or ERR2230120.contigs.RAST.CDS.886 or (ERR2230120.contigs.RAST.CDS.1372 or ERR2230120.contigs.RAST.CDS.1063 or ERR2230120.contigs.RAST.CDS.846).
- ATP [cytosol] + Glycylphenylalanine [extracellular space] + H2O [cytosol] → ADP [cytosol] + Glycylphenylalanine [cytosol] + H+ [cytosol] + phosphate [cytosol]. Glycyl-L-phenylalanine transport via ABC system, encoded by ERR2230120.contigs.RAST.CDS.1389 or ERR2230120.contigs.RAST.CDS.886 or (ERR2230120.contigs.RAST.CDS.846 or ERR2230120.contigs.RAST.CDS.1063 or ERR2230120.contigs.RAST.CDS.1372).
- ATP [cytosol] + Glycylproline [extracellular space] + H2O [cytosol] → ADP [cytosol] + Glycylproline [cytosol] + H+ [cytosol] + phosphate [cytosol]. Glycyl-L-proline transport via ABC system, encoded by ERR2230120.contigs.RAST.CDS.1389 or ERR2230120.contigs.RAST.CDS.886 or (ERR2230120.contigs.RAST.CDS.1372 or ERR2230120.contigs.RAST.CDS.846 or ERR2230120.contigs.RAST.CDS.1063).
- ATP [cytosol] + Glycyl-L-tyrosine [extracellular space] + H2O [cytosol] → ADP [cytosol] + Glycyl-L-tyrosine [cytosol] + H+ [cytosol] + phosphate [cytosol]. Glycyl-L-tyrosine transport via ABC system, encoded by ERR2230120.contigs.RAST.CDS.1389 or ERR2230120.contigs.RAST.CDS.886 or (ERR2230120.contigs.RAST.CDS.1372 or ERR2230120.contigs.RAST.CDS.846 or ERR2230120.contigs.RAST.CDS.1063).
- Guanine [extracellular space] + H+ [extracellular space] → Guanine [cytosol] + H+ [cytosol]. guanine transport in via proton symport, no gene assigned.
- H2O [extracellular space] ⇌ H2O [cytosol]. H2O Transport via Diffusion, no gene assigned.
- ATP [cytosol] + H2O [cytosol] + Protoheme [extracellular space] → ADP [cytosol] + H+ [cytosol] + Protoheme [cytosol] + phosphate [cytosol]. Heme transport via ABC system (EC 3.6.3.41), no gene assigned.
- ATP [cytosol] + H2O [cytosol] + Hg2+ [cytosol] → ADP [cytosol] + H+ [cytosol] + Hg2+ [extracellular space] + phosphate [cytosol]. Mercury (Hg+2) ABC transporter, encoded by ERR2230120.contigs.RAST.CDS.1809 or ERR2230120.contigs.RAST.CDS.1467 or ERR2230120.contigs.RAST.CDS.1953.
- H+ [extracellular space] + L-histidine [extracellular space] ⇌ H+ [cytosol] + L-histidine [cytosol]. L-histidine reversible transport via proton symport, no gene assigned.
- Hypoxanthine [extracellular space] ⇌ Hypoxanthine [cytosol]. Hypoxanthine Transport, encoded by ERR2230120.contigs.RAST.CDS.383.
- ATP [cytosol] + H2O [cytosol] + L-isoleucine [extracellular space] → ADP [cytosol] + H+ [cytosol] + L-isoleucine [cytosol] + phosphate [cytosol]. L-isoleucine transport via ABC system, encoded by ERR2230120.contigs.RAST.CDS.1243.
- H+ [extracellular space] + L-isoleucine [extracellular space] ⇌ H+ [cytosol] + L-isoleucine [cytosol]. L-isoleucine reversible transport via proton symport, encoded by ERR2230120.contigs.RAST.CDS.69.
- ATP [cytosol] + H2O [cytosol] + Isomaltose, Brachiose [extracellular space] → ADP [cytosol] + H+ [cytosol] + Isomaltose, Brachiose [cytosol] + phosphate [cytosol]. Isomaltose transport via ABC system, no gene assigned.
- lithocholate [cytosol] + H+ [cytosol] ⇌ lithocholate [extracellular space] + H+ [extracellular space]. Lithocholate exporter, no gene assigned.
- ATP [cytosol] + H2O [cytosol] + Lactose [extracellular space] → ADP [cytosol] + H+ [cytosol] + Lactose [cytosol] + phosphate [cytosol]. lactose transport via ABC system (import), encoded by unknown genes and ERR2230120.contigs.RAST.CDS.906.
- ATP [cytosol] + H2O [cytosol] + L-leucine [extracellular space] → ADP [cytosol] + H+ [cytosol] + L-leucine [cytosol] + phosphate [cytosol]. L-leucine transport via ABC system, encoded by ERR2230120.contigs.RAST.CDS.1243.
- H+ [extracellular space] + L-leucine [extracellular space] ⇌ H+ [cytosol] + L-leucine [cytosol]. L-leucine reversible transport via proton symport, encoded by ERR2230120.contigs.RAST.CDS.69.
- H+ [extracellular space] + L-lysine [extracellular space] ⇌ H+ [cytosol] + L-lysine [cytosol]. L-lysine reversible transport via proton symport, no gene assigned.
- H+ [extracellular space] + L-lactate [extracellular space] ⇌ H+ [cytosol] + L-lactate [cytosol]. L-Lactate Reversible Transport via Proton Symport, no gene assigned.
- Valeric Acid [extracellular space] + H+ [extracellular space] ⇌ Valeric Acid [cytosol] + H+ [cytosol]. Valerate Transport via Proton Symport, Reversible, no gene assigned.
- ATP [cytosol] + H2O [cytosol] + Maltohexaose [extracellular space] → ADP [cytosol] + H+ [cytosol] + Maltohexaose [cytosol] + phosphate [cytosol]. maltohexaose transport via ABC system, encoded by ERR2230120.contigs.RAST.CDS.354 or ERR2230120.contigs.RAST.CDS.1970.
- ATP [cytosol] + H2O [cytosol] + maltotriose [extracellular space] → ADP [cytosol] + H+ [cytosol] + maltotriose [cytosol] + phosphate [cytosol]. Maltotriose transport via ABC system (EC 3.6.3), encoded by unknown genes and ERR2230120.contigs.RAST.CDS.354 and ERR2230120.contigs.RAST.CDS.1970.
- ATP [cytosol] + H2O [cytosol] + Maltose [extracellular space] → ADP [cytosol] + H+ [cytosol] + Maltose [cytosol] + phosphate [cytosol]. maltose transport via ABC system (EC 3.6.3.19), encoded by ERR2230120.contigs.RAST.CDS.354 or (ERR2230120.contigs.RAST.CDS.371 and (ERR2230120.contigs.RAST.CDS.369 or ERR2230120.contigs.RAST.CDS.779) and ERR2230120.contigs.RAST.CDS.370) or (unknown gene and ERR2230120.contigs.RAST.CDS.906 and unknown genes and ERR2230120.contigs.RAST.CDS.1970).
- Maltose [extracellular space] + Phosphoenolpyruvate [cytosol] → Maltose 6-phosphate [cytosol] + Pyruvate [cytosol]. maltose transport via PEP:Pyr PTS, encoded by ERR2230120.contigs.RAST.CDS.1955 and unknown genes and ERR2230120.contigs.RAST.CDS.1956.
- ATP [cytosol] + H2O [cytosol] + mannotriose (beta-1,4) [extracellular space] → ADP [cytosol] + H+ [cytosol] + mannotriose (beta-1,4) [cytosol] + phosphate [cytosol]. mannotriose transport via ABC transporter, no gene assigned.
- D-Mannose [extracellular space] + Phosphoenolpyruvate [cytosol] → D-Mannose 6-phosphate [cytosol] + Pyruvate [cytosol]. D-mannose transport via PEP:Pyr PTS, encoded by unknown genes and ERR2230120.contigs.RAST.CDS.1955 and unknown gene and ERR2230120.contigs.RAST.CDS.1956.
- ATP [cytosol] + H2O [cytosol] + Melibiose [extracellular space] → ADP [cytosol] + H+ [cytosol] + Melibiose [cytosol] + phosphate [cytosol]. melibiose transport via ABC system (import), no gene assigned.
- ATP [cytosol] + H2O [cytosol] + L-methionyl-L-alanine [extracellular space] → ADP [cytosol] + H+ [cytosol] + L-methionyl-L-alanine [cytosol] + phosphate [cytosol]. L-methionyl-L-alanine transport via ABC system, encoded by ERR2230120.contigs.RAST.CDS.1389 or ERR2230120.contigs.RAST.CDS.886 or (ERR2230120.contigs.RAST.CDS.1372 or ERR2230120.contigs.RAST.CDS.846 or ERR2230120.contigs.RAST.CDS.1063).
- ATP [cytosol] + H2O [cytosol] + D-Methionine [extracellular space] → ADP [cytosol] + H+ [cytosol] + D-Methionine [cytosol] + phosphate [cytosol]. D-methionine transport via ABC system, encoded by unknown gene and ERR2230120.contigs.RAST.CDS.1722 and ERR2230120.contigs.RAST.CDS.1724.
- ATP [cytosol] + H2O [cytosol] + L-Methionine Sulfoxide [extracellular space] → ADP [cytosol] + H+ [cytosol] + L-Methionine Sulfoxide [cytosol] + phosphate [cytosol]. L-methionine S-oxide transport via ABC system, encoded by unknown gene and ERR2230120.contigs.RAST.CDS.1722 and ERR2230120.contigs.RAST.CDS.1724.
- ATP [cytosol] + H2O [cytosol] + L-methionine-R-sulfoxide [extracellular space] → ADP [cytosol] + H+ [cytosol] + L-methionine-R-sulfoxide [cytosol] + phosphate [cytosol]. L-methionine R-oxide transport via ABC system, encoded by unknown gene and ERR2230120.contigs.RAST.CDS.1722 and ERR2230120.contigs.RAST.CDS.1724.
- ATP [cytosol] + H2O [cytosol] + L-methionine [extracellular space] → ADP [cytosol] + H+ [cytosol] + L-methionine [cytosol] + phosphate [cytosol]. L-methionine transport via ABC system, encoded by unknown gene and ERR2230120.contigs.RAST.CDS.1722 and ERR2230120.contigs.RAST.CDS.1724.
- Menaquinone 7 [extracellular space] → Menaquinone 7 [cytosol]. Menaquinone secretion (menaquinone 7), no gene assigned.
- Menaquinone 8 [cytosol] ⇌ Menaquinone 8 [extracellular space]. Menaquinone Secretion/ Uptake (Menaquinone 8), no gene assigned.
- D-Mannitol [extracellular space] + Phosphoenolpyruvate [cytosol] → D-Mannitol 1-phosphate [cytosol] + Pyruvate [cytosol]. mannitol transport via PEP:Pyr PTS, encoded by ERR2230120.contigs.RAST.CDS.1956 and ERR2230120.contigs.RAST.CDS.1955 and unknown genes.
- H+ [extracellular space] + Mn2+ [extracellular space] → H+ [cytosol] + Mn2+ [cytosol]. manganese transport in via proton symport, encoded by ERR2230120.contigs.RAST.CDS.54.
- 5-Methyltetrahydrofolate [cytosol] → 5-Methyltetrahydrofolate [extracellular space]. Transport of Thf, Extracellular, no gene assigned.
- H+ [cytosol] + Nicotinate [cytosol] ⇌ H+ [extracellular space] + Nicotinate [extracellular space]. Nicotinic acid transport by proton symport reversible, no gene assigned.
- H+ [extracellular space] + Sodium [cytosol] ⇌ H+ [cytosol] + Sodium [extracellular space]. Sodium Proton Antiporter (H:Na Is 1:1), encoded by ERR2230120.contigs.RAST.CDS.1708 or ERR2230120.contigs.RAST.CDS.365 or (ERR2230120.contigs.RAST.CDS.1341 and ERR2230120.contigs.RAST.CDS.365).
- Ammonium [extracellular space] ⇌ Ammonium [cytosol]. Transport of Ammonium ion (EC 3.2.1.18), no gene assigned.
- ATP [cytosol] + H2O [cytosol] + Nitrate [extracellular space] → ADP [cytosol] + H+ [cytosol] + Nitrate [cytosol] + phosphate [cytosol]. nitrate transport via ABC system, encoded by ERR2230120.contigs.RAST.CDS.609.
- H+ [extracellular space] + L-Norvaline [extracellular space] ⇌ H+ [cytosol] + L-Norvaline [cytosol]. L-norvaline transport in via proton symport, no gene assigned.
- O2 [extracellular space] → O2 [cytosol]. O2 transport in via diffusion, no gene assigned.
- H+ [extracellular space] + octadecanoate (n-C18:0) [extracellular space] → H+ [cytosol] + octadecanoate (n-C18:0) [cytosol]. Octadecanoate transport via proton symport, no gene assigned.
- H+ [extracellular space] + Orotate [extracellular space] → H+ [cytosol] + Orotate [cytosol]. Orotate Transporter, no gene assigned.
- ATP [cytosol] + H2O [cytosol] + Lead [cytosol] → ADP [cytosol] + H+ [cytosol] + Lead [extracellular space] + phosphate [cytosol]. Lead (Pb+2) ABC transporter, encoded by ERR2230120.contigs.RAST.CDS.1809 or ERR2230120.contigs.RAST.CDS.1467 or ERR2230120.contigs.RAST.CDS.1953.
- H+ [extracellular space] + 2-phenylethanamine [extracellular space] ⇌ H+ [cytosol] + 2-phenylethanamine [cytosol]. Phenylethylamine transport via proton symport, reversible, no gene assigned.
- H+ [extracellular space] + L-phenylalanine [extracellular space] ⇌ H+ [cytosol] + L-phenylalanine [cytosol]. L-phenylalanine reversible transport via proton symport, encoded by unknown gene and ERR2230120.contigs.RAST.CDS.768.
- ATP [cytosol] + H2O [cytosol] + phosphate [extracellular space] → ADP [cytosol] + H+ [cytosol] + 2 phosphate [cytosol]. phosphate transport via ABC system (EC 3.6.3.27), encoded by ERR2230120.contigs.RAST.CDS.1877 and ERR2230120.contigs.RAST.CDS.1878 and ERR2230120.contigs.RAST.CDS.1875 and ERR2230120.contigs.RAST.CDS.1876.
- H+ [extracellular space] + phosphate [extracellular space] ⇌ H+ [cytosol] + phosphate [cytosol]. Transport of Orthophosphate (EC 3.2.1.18), encoded by ERR2230120.contigs.RAST.CDS.1662.
- ATP [cytosol] + H2O [cytosol] + (R)-Pantothenate [extracellular space] → ADP [cytosol] + H+ [cytosol] + phosphate [cytosol] + (R)-Pantothenate [cytosol]. Pantothenate transport via ECF transporter, no gene assigned.
- H+ [cytosol] + Diphosphate [cytosol] → H+ [extracellular space] + Diphosphate [extracellular space]. Diphosphate export via proton symport, encoded by ERR2230120.contigs.RAST.CDS.1662.
- Sodium [extracellular space] + L-proline [extracellular space] ⇌ Sodium [cytosol] + L-proline [cytosol]. proline transporter, encoded by ERR2230120.contigs.RAST.CDS.1303.
- Pyridoxamine [extracellular space] ⇌ Pyridoxamine [cytosol]. Transport of Pyridoxamine via Diffusion, no gene assigned.
- Pyridoxine [extracellular space] ⇌ Pyridoxine [cytosol]. Transport of Pyridoxine via Diffusion, no gene assigned.
- Pyridoxal [extracellular space] ⇌ Pyridoxal [cytosol]. Transport of Pyridoxal, no gene assigned.
- ATP [cytosol] + H2O [cytosol] + Raffinose [extracellular space] → ADP [cytosol] + H+ [cytosol] + phosphate [cytosol] + Raffinose [cytosol]. raffinose transport via ABC system (import), no gene assigned.
- H+ [extracellular space] + Riboflavin [extracellular space] ⇌ H+ [cytosol] + Riboflavin [cytosol]. riboflavin transport in via proton symport reversible, encoded by ERR2230120.contigs.RAST.CDS.549.
- H+ [extracellular space] + L-Rhamnose [extracellular space] ⇌ H+ [cytosol] + L-Rhamnose [cytosol]. L-rhamnose transport via proton symport, no gene assigned.
- Phosphoenolpyruvate [cytosol] + Salicin [extracellular space] → Pyruvate [cytosol] + Salicin 6-phosphate [cytosol]. salicin transport via PEP:Pyr PTS, encoded by ERR2230120.contigs.RAST.CDS.1955 and ERR2230120.contigs.RAST.CDS.1591 and ERR2230120.contigs.RAST.CDS.1591 and ERR2230120.contigs.RAST.CDS.1956 and ERR2230120.contigs.RAST.CDS.1591.
- Phosphoenolpyruvate [cytosol] + D-glucitol [extracellular space] → Pyruvate [cytosol] + D-Sorbitol 6-phosphate [cytosol]. D sorbitol transport via PEPPyr PTS, encoded by ERR2230120.contigs.RAST.CDS.1955 and unknown genes and ERR2230120.contigs.RAST.CDS.1956.
- H+ [extracellular space] + L-serine [extracellular space] ⇌ H+ [cytosol] + L-serine [cytosol]. L-serine reversible transport via proton symport, no gene assigned.
- H+ [extracellular space] + sulfate [extracellular space] ⇌ H+ [cytosol] + sulfate [cytosol]. sulfate transport in via proton symport, no gene assigned.
- ATP [cytosol] + H2O [cytosol] + Spermidine [extracellular space] → ADP [cytosol] + H+ [cytosol] + phosphate [cytosol] + Spermidine [cytosol]. spermidine transport via ABC system (EC 3.6.3.31), no gene assigned.
- ATP [cytosol] + H2O [cytosol] + Stachyose [extracellular space] → ADP [cytosol] + H+ [cytosol] + phosphate [cytosol] + Stachyose [cytosol]. stachyose transport via ABC system (import), no gene assigned.
- H+ [extracellular space] + Succinate [extracellular space] ⇌ H+ [cytosol] + Succinate [cytosol]. succinate transport via proton symport, no gene assigned.
- Phosphoenolpyruvate [cytosol] + Sucrose [extracellular space] → Pyruvate [cytosol] + Sucrose 6-phosphate [cytosol]. sucrose transport via PEP:Pyr PTS (EC 2.7.1.69), encoded by ERR2230120.contigs.RAST.CDS.1955 and unknown genes and ERR2230120.contigs.RAST.CDS.1956.
- ATP [cytosol] + H2O [cytosol] + Taurine [extracellular space] → ADP [cytosol] + H+ [cytosol] + phosphate [cytosol] + Taurine [cytosol]. taurine transport via ABC system (EC 3.6.3.36), encoded by ERR2230120.contigs.RAST.CDS.609.
- 5,6,7,8-Tetrahydrofolate [cytosol] → 5,6,7,8-Tetrahydrofolate [extracellular space]. Tetrahydrofolate secretion, no gene assigned.
- H+ [extracellular space] + L-threonine [extracellular space] ⇌ H+ [cytosol] + L-threonine [cytosol]. L-threonine reversible transport via proton symport, no gene assigned.
- Phosphoenolpyruvate [cytosol] + Trehalose [extracellular space] → Pyruvate [cytosol] + alpha,alpha-Trehalose 6-phosphate [cytosol]. trehalose transport via PEP:Pyr PTS (EC 2.7.1.69), encoded by ERR2230120.contigs.RAST.CDS.1956 and unknown gene and ERR2230120.contigs.RAST.CDS.1955 and unknown gene.
- H+ [extracellular space] + L-tryptophan [extracellular space] ⇌ H+ [cytosol] + L-tryptophan [cytosol]. L-tryptophan reversible transport via proton symport, encoded by ERR2230120.contigs.RAST.CDS.768.
- H+ [extracellular space] + L-tyrosine [extracellular space] ⇌ H+ [cytosol] + L-tyrosine [cytosol]. L-tyrosine reversible transport via proton symport, encoded by ERR2230120.contigs.RAST.CDS.768.
- Urea [extracellular space] ⇌ Urea [cytosol]. Urea Transport via Facilitate Diffusion, no gene assigned.
- ATP [cytosol] + H2O [cytosol] + L-valine [extracellular space] → ADP [cytosol] + H+ [cytosol] + phosphate [cytosol] + L-valine [cytosol]. L-valine transport via ABC system, encoded by ERR2230120.contigs.RAST.CDS.1243.
- H+ [extracellular space] + L-valine [extracellular space] ⇌ H+ [cytosol] + L-valine [cytosol]. L-valine reversible transport via proton symport, encoded by ERR2230120.contigs.RAST.CDS.69.
- H+ [extracellular space] + Xanthine [extracellular space] ⇌ H+ [cytosol] + Xanthine [cytosol]. xanthine transport in via proton symport, encoded by ERR2230120.contigs.RAST.CDS.2044 or ERR2230120.contigs.RAST.CDS.1646.
- ATP [cytosol] + H2O [cytosol] + Xylooligosaccharide, xylotetraose [extracellular space] → ADP [cytosol] + H+ [cytosol] + phosphate [cytosol] + Xylooligosaccharide, xylotetraose [cytosol]. Xylotetraose transport via ABC system, no gene assigned.
- ATP [cytosol] + H2O [cytosol] + aldehydo-D-xylose [extracellular space] → ADP [cytosol] + H+ [cytosol] + phosphate [cytosol] + aldehydo-D-xylose [cytosol]. D-xylose transport via ABC system, no gene assigned.
- aldehydo-D-xylose [extracellular space] ⇌ aldehydo-D-xylose [cytosol]. D-Xylose Reversible Transport, encoded by (ERR2230120.contigs.RAST.CDS.291 or ERR2230120.contigs.RAST.CDS.293) or (unknown gene and ERR2230120.contigs.RAST.CDS.1593).
- Chloride [extracellular space] ⇌ Chloride [cytosol]. Major Facilitator(MFS) TCDB:2.A.1.14.6, encoded by ERR2230120.contigs.RAST.CDS.1713 or ERR2230120.contigs.RAST.CDS.1246.
- Adenosylcobalamin [cytosol] → Adenosylcobalamin [extracellular space]. Release of B12 by SIMPle Diffusion, no gene assigned.
- Adenosylcobalamin [extracellular space] → Adenosylcobalamin [cytosol]. Transport of Adenosylcobalamin into the Intestine, no gene assigned.
- ATP [cytosol] + Cu2+ [extracellular space] + H2O [cytosol] → ADP [cytosol] + Cu2+ [cytosol] + H+ [cytosol] + phosphate [cytosol]. Copper transport via ABC system (EC 3.6.3.4), encoded by ERR2230120.contigs.RAST.CDS.1953 or ERR2230120.contigs.RAST.CDS.1809 or ERR2230120.contigs.RAST.CDS.1467.
- ATP [cytosol] + Cu2+ [cytosol] + H2O [cytosol] → ADP [cytosol] + Cu2+ [extracellular space] + H+ [cytosol] + phosphate [cytosol]. Copper export via ATPase (EC 3.6.3, 3.6.3.4), encoded by ERR2230120.contigs.RAST.CDS.1467 or ERR2230120.contigs.RAST.CDS.1809 or ERR2230120.contigs.RAST.CDS.1953.
- ATP [cytosol] + H2O [cytosol] + magnesium [extracellular space] → ADP [cytosol] + H+ [cytosol] + magnesium [cytosol] + phosphate [cytosol]. magnesium transport via ABC system (EC 3.6.3.2), no gene assigned.
- magnesium [cytosol] ⇌ magnesium [extracellular space]. magnesium transport in/out via permease (no H+), encoded by ERR2230120.contigs.RAST.CDS.231.
- ATP [cytosol] + H2O [cytosol] + D-ribose [cytosol] → ADP [cytosol] + H+ [cytosol] + phosphate [cytosol] + D-ribose [extracellular space]. D-ribose transport out via ABC system, encoded by unknown gene and ERR2230120.contigs.RAST.CDS.541 and unknown genes.
- ATP [cytosol] + H2O [cytosol] + D-ribose [extracellular space] → ADP [cytosol] + H+ [cytosol] + phosphate [cytosol] + D-ribose [cytosol]. D-ribose transport via ABC system (EC 3.6.3.17), encoded by unknown genes and ERR2230120.contigs.RAST.CDS.541 and unknown gene.
- ATP [cytosol] + H2O [cytosol] + Thiamin [extracellular space] → ADP [cytosol] + H+ [cytosol] + phosphate [cytosol] + Thiamin [cytosol]. thiamine transport via ABC system, encoded by (unknown gene and ERR2230120.contigs.RAST.CDS.1905 and unknown gene) or (ERR2230120.contigs.RAST.CDS.1844 and ERR2230120.contigs.RAST.CDS.1843 and unknown gene).
- Thiamin [cytosol] → Thiamin [extracellular space]. Thiamine export via diffusion, no gene assigned.

Genes: ERR2230120.contigs.RAST.CDS.1955, ERR2230120.contigs.RAST.CDS.1956, ERR2230120.contigs.RAST.CDS.1389, ERR2230120.contigs.RAST.CDS.886, ERR2230120.contigs.RAST.CDS.1372, ERR2230120.contigs.RAST.CDS.1063, ERR2230120.contigs.RAST.CDS.846, ERR2230120.contigs.RAST.CDS.1591, ERR2230120.contigs.RAST.CDS.369, ERR2230120.contigs.RAST.CDS.779, ERR2230120.contigs.RAST.CDS.370, ERR2230120.contigs.RAST.CDS.371, ERR2230120.contigs.RAST.CDS.1529, ERR2230120.contigs.RAST.CDS.1528, ERR2230120.contigs.RAST.CDS.1527, ERR2230120.contigs.RAST.CDS.1514, ERR2230120.contigs.RAST.CDS.291, ERR2230120.contigs.RAST.CDS.293, ERR2230120.contigs.RAST.CDS.134, ERR2230120.contigs.RAST.CDS.1467, ERR2230120.contigs.RAST.CDS.1809, ERR2230120.contigs.RAST.CDS.1953, ERR2230120.contigs.RAST.CDS.934, ERR2230120.contigs.RAST.CDS.231, ERR2230120.contigs.RAST.CDS.541, ERR2230120.contigs.RAST.CDS.1954, ERR2230120.contigs.RAST.CDS.383, ERR2230120.contigs.RAST.CDS.1243, ERR2230120.contigs.RAST.CDS.69, ERR2230120.contigs.RAST.CDS.1817, ERR2230120.contigs.RAST.CDS.1818, ERR2230120.contigs.RAST.CDS.906, ERR2230120.contigs.RAST.CDS.354, ERR2230120.contigs.RAST.CDS.1970, ERR2230120.contigs.RAST.CDS.1722, ERR2230120.contigs.RAST.CDS.1724, ERR2230120.contigs.RAST.CDS.54, ERR2230120.contigs.RAST.CDS.1708, ERR2230120.contigs.RAST.CDS.365, ERR2230120.contigs.RAST.CDS.1341, ERR2230120.contigs.RAST.CDS.609, ERR2230120.contigs.RAST.CDS.768, ERR2230120.contigs.RAST.CDS.1877, ERR2230120.contigs.RAST.CDS.1878, ERR2230120.contigs.RAST.CDS.1875, ERR2230120.contigs.RAST.CDS.1876, ERR2230120.contigs.RAST.CDS.1662, ERR2230120.contigs.RAST.CDS.1303, ERR2230120.contigs.RAST.CDS.549, ERR2230120.contigs.RAST.CDS.1905, ERR2230120.contigs.RAST.CDS.1844, ERR2230120.contigs.RAST.CDS.1843, ERR2230120.contigs.RAST.CDS.2044, ERR2230120.contigs.RAST.CDS.1646, ERR2230120.contigs.RAST.CDS.1593, ERR2230120.contigs.RAST.CDS.1357, ERR2230120.contigs.RAST.CDS.1768, ERR2230120.contigs.RAST.CDS.1770, ERR2230120.contigs.RAST.CDS.1769, ERR2230120.contigs.RAST.CDS.1713, ERR2230120.contigs.RAST.CDS.1246

Subsystem: Transport, extracellular